Selenocysteinyl-tRNA(Sec) biosynthesis in Mycobacterium scrofulaceum

Class: Aminoacyl-tRNA biosynthesis. Proteins placed by automatic annotation (unreviewed entries).

Sub-pathway: L-seryl-tRNA(Sec) from L-serine and tRNA(Sec)
Step 1 of 1: serine--tRNA ligase (EC 6.1.1.11). Genes: serS (BST44_07145, A0A1X0KJA6)
  tRNA(Ser) + L-serine + ATP = L-seryl-tRNA(Ser) + AMP + diphosphate + H(+) [RHEA:12292]
  tRNA(Sec) + L-serine + ATP = L-seryl-tRNA(Sec) + AMP + diphosphate + H(+) [RHEA:42580]

Sub-pathway: selenocysteinyl-tRNA(Sec) from L-seryl-tRNA(Sec) (bacterial route)
Step 1 of 1: L-seryl-tRNA(Sec) selenium transferase (EC 2.9.1.1). Genes: selA (BST44_08150, A0A1X0KHH2)
  L-seryl-tRNA(Sec) + selenophosphate + H(+) = L-selenocysteinyl-tRNA(Sec) + phosphate [RHEA:22728]
